# Cell cycle organisation > mitosis and meiosis > meiotic recombination > meiotic double strand break initiation > accessory protein (PRD1/MEI1)

Organism: Gossypium hirsutum
Source: MapMan bin assignment (PLAZA 5.0)

Genes assigned to this bin (2):
- Gohir.A02G016900
- Gohir.D02G018500

Identifier: 13.3.5.2.2
Parent bin: Cell cycle organisation > mitosis and meiosis > meiotic recombination > meiotic double strand break initiation
